CTP biosynthesis via de novo pathway in Chryseobacterium potabilaquae

Class: Pyrimidine metabolism. Proteins placed by automatic annotation (unreviewed entries).

Sub-pathway: UDP from UMP (UMPK route)
Step 1 of 1: UMP kinase (EC 2.7.4.22). Genes: pyrH (CHRY9293_01711, A0A6N4XAR8)
  UMP + ATP = UDP + ADP [RHEA:24400]

Sub-pathway: CTP from UDP
Step 2 of 2: CTP synthase (glutamine hydrolyzing) (EC 6.3.4.2). Genes: pyrG (CHRY9293_03212, A0A6N4XDT7)
  UTP + L-glutamine + ATP + H2O = CTP + L-glutamate + ADP + phosphate + 2 H(+) [RHEA:26426]
  UTP + NH4(+) + ATP = CTP + ADP + phosphate + 2 H(+) [RHEA:16597]
  L-glutamine + H2O = L-glutamate + NH4(+) [RHEA:15889]
